A KEGG organism pathway
Organism: Sanguibacter sp. HDW7 (Prokaryotes > Bacteria > Actinomycetota > Sanguibacter)
Genes are placed on KEGG's reference pathway by orthology. The organism may not use every step.

## Reaction sequence 1
Step 1: D-Glucose 1-phosphate => dTDP-glucose. dTTP + D-Glucose 1-phosphate <=> Diphosphate + dTDP-glucose (R02328, EC 2.7.7.24). Catalysed by glucose-1-phosphate thymidylyltransferase: rfbA (G7063_12105).
Step 2: dTDP-glucose => dTDP-4-oxo-6-deoxy-D-glucose. dTDP-glucose <=> dTDP-4-oxo-6-deoxy-D-glucose + H2O (R06513, EC 4.2.1.46). Catalysed by dTDP-glucose 4,6-dehydratase: rfbB (G7063_12040).
Step 3: dTDP-4-oxo-6-deoxy-D-glucose <=> dTDP-4-dehydro-beta-L-rhamnose (R06514, EC 5.1.3.13). Catalysed by dTDP-4-dehydrorhamnose 3,5-epimerase: G7063_12035.
Step 4: dTDP-4-dehydro-beta-L-rhamnose => dTDP-L-rhamnose. dTDP-L-rhamnose + NADP+ <=> dTDP-4-dehydro-beta-L-rhamnose + NADPH + H+ (R02777, EC 1.1.1.133). Catalysed by dTDP-4-dehydrorhamnose reductase: rfbD (G7063_12030).

This pathway is Polyketide sugar unit biosynthesis - Sanguibacter sp. HDW7.
KEGG pathway sanw00523
Class: Metabolism > Metabolism of terpenoids and polyketides

## Modules complete in this genome
* dTDP-L-Rha biosynthesis, Glc-1P => dTDP-L-Rha (M00793)
